# Carubv10011711m.g targets

Organism: Capsella rubella
Source: PlantRegMap
Method: promoter scan with the factor's binding motif, no further support

Genes with the motif in their promoter (541):
Carubv10000016m.g, Carubv10000072m.g, Carubv10000083m.g, Carubv10000139m.g, Carubv10000230m.g, Carubv10000237m.g, Carubv10000397m.g, Carubv10000528m.g, Carubv10000542m.g, Carubv10000655m.g, Carubv10000739m.g, Carubv10000754m.g, Carubv10000823m.g, Carubv10000884m.g, Carubv10000905m.g, Carubv10000930m.g, Carubv10000968m.g, Carubv10001032m.g, Carubv10001162m.g, Carubv10001173m.g, Carubv10001220m.g, Carubv10001272m.g, Carubv10001354m.g, Carubv10001370m.g, Carubv10001392m.g,
Carubv10001458m.g, Carubv10001462m.g, Carubv10001548m.g, Carubv10001762m.g, Carubv10001836m.g, Carubv10001940m.g, Carubv10001988m.g, Carubv10002006m.g, Carubv10002081m.g, Carubv10002106m.g, Carubv10002137m.g, Carubv10002190m.g, Carubv10002211m.g, Carubv10002312m.g, Carubv10002335m.g, Carubv10002342m.g, Carubv10002492m.g, Carubv10002544m.g, Carubv10002672m.g, Carubv10002703m.g, Carubv10002705m.g, Carubv10002764m.g, Carubv10002808m.g, Carubv10002829m.g, Carubv10002917m.g,
Carubv10002957m.g, Carubv10003027m.g, Carubv10003030m.g, Carubv10003041m.g, Carubv10003064m.g, Carubv10003087m.g, Carubv10003105m.g, Carubv10003110m.g, Carubv10003149m.g, Carubv10003191m.g, Carubv10003259m.g, Carubv10003315m.g, Carubv10003339m.g, Carubv10003398m.g, Carubv10003439m.g, Carubv10003460m.g, Carubv10003473m.g, Carubv10003522m.g, Carubv10003561m.g, Carubv10003584m.g, Carubv10003681m.g, Carubv10003724m.g, Carubv10003739m.g, Carubv10003748m.g, Carubv10003813m.g,
Carubv10003832m.g, Carubv10004019m.g, Carubv10004025m.g, Carubv10004034m.g, Carubv10004039m.g, Carubv10004147m.g, Carubv10004156m.g, Carubv10004199m.g, Carubv10004200m.g, Carubv10004246m.g, Carubv10004248m.g, Carubv10004249m.g, Carubv10004285m.g, Carubv10004303m.g, Carubv10004345m.g, Carubv10004360m.g, Carubv10004434m.g, Carubv10004500m.g, Carubv10004555m.g, Carubv10004624m.g, Carubv10004727m.g, Carubv10004735m.g, Carubv10004777m.g, Carubv10004831m.g, Carubv10004960m.g,
Carubv10005124m.g, Carubv10005143m.g, Carubv10005191m.g, Carubv10005210m.g, Carubv10005241m.g, Carubv10005401m.g, Carubv10005475m.g, Carubv10005709m.g, Carubv10005714m.g, Carubv10005725m.g, Carubv10005810m.g, Carubv10005896m.g, Carubv10006019m.g, Carubv10006022m.g, Carubv10006075m.g, Carubv10006094m.g, Carubv10006190m.g, Carubv10006202m.g, Carubv10006340m.g, Carubv10006398m.g, Carubv10006433m.g, Carubv10006445m.g, Carubv10006510m.g, Carubv10006579m.g, Carubv10006593m.g,
Carubv10006615m.g, Carubv10006629m.g, Carubv10006646m.g, Carubv10006700m.g, Carubv10006717m.g, Carubv10006719m.g, Carubv10006816m.g, Carubv10006835m.g, Carubv10006853m.g, Carubv10006924m.g, Carubv10006949m.g, Carubv10006974m.g, Carubv10006984m.g, Carubv10007056m.g, Carubv10007057m.g, Carubv10007064m.g, Carubv10007144m.g, Carubv10007183m.g, Carubv10007184m.g, Carubv10007188m.g, Carubv10007189m.g, Carubv10007249m.g, Carubv10007285m.g, Carubv10007344m.g, Carubv10007362m.g,
Carubv10007366m.g, Carubv10007372m.g, Carubv10007424m.g, Carubv10007476m.g, Carubv10007478m.g, Carubv10007543m.g, Carubv10007601m.g, Carubv10007629m.g, Carubv10007680m.g, Carubv10007719m.g, Carubv10007739m.g, Carubv10007838m.g, Carubv10007906m.g, Carubv10007907m.g, Carubv10007921m.g, Carubv10007941m.g, Carubv10008014m.g, Carubv10008187m.g, Carubv10008200m.g, Carubv10008201m.g, Carubv10008236m.g, Carubv10008260m.g, Carubv10008284m.g, Carubv10008337m.g, Carubv10008343m.g,
Carubv10008360m.g, Carubv10008525m.g, Carubv10008566m.g, Carubv10008567m.g, Carubv10008626m.g, Carubv10008682m.g, Carubv10008793m.g, Carubv10008818m.g, Carubv10008935m.g, Carubv10008940m.g, Carubv10008948m.g, Carubv10008964m.g, Carubv10008994m.g, Carubv10009164m.g, Carubv10009194m.g, Carubv10009209m.g, Carubv10009215m.g, Carubv10009286m.g, Carubv10009317m.g, Carubv10009359m.g, Carubv10009385m.g, Carubv10009391m.g, Carubv10009429m.g, Carubv10009458m.g, Carubv10009515m.g,
Carubv10009558m.g, Carubv10009711m.g, Carubv10009750m.g, Carubv10009825m.g, Carubv10009963m.g, Carubv10010043m.g, Carubv10010098m.g, Carubv10010106m.g, Carubv10010113m.g, Carubv10010188m.g, Carubv10010254m.g, Carubv10010258m.g, Carubv10010297m.g, Carubv10010364m.g, Carubv10010377m.g, Carubv10010378m.g, Carubv10010396m.g, Carubv10010466m.g, Carubv10010489m.g, Carubv10010491m.g, Carubv10010493m.g, Carubv10010577m.g, Carubv10010617m.g, Carubv10010703m.g, Carubv10010760m.g,
Carubv10010913m.g, Carubv10010915m.g, Carubv10010934m.g, Carubv10010941m.g, Carubv10010951m.g, Carubv10010979m.g, Carubv10010997m.g, Carubv10011071m.g, Carubv10011076m.g, Carubv10011101m.g, Carubv10011144m.g, Carubv10011152m.g, Carubv10011276m.g, Carubv10011283m.g, Carubv10011327m.g, Carubv10011358m.g, Carubv10011398m.g, Carubv10011595m.g, Carubv10011643m.g, Carubv10011669m.g, Carubv10011816m.g, Carubv10011820m.g, Carubv10011824m.g, Carubv10011826m.g, Carubv10011903m.g,
Carubv10011929m.g, Carubv10011950m.g, Carubv10011995m.g, Carubv10012058m.g, Carubv10012101m.g, Carubv10012128m.g, Carubv10012171m.g, Carubv10012208m.g, Carubv10012330m.g, Carubv10012331m.g, Carubv10012351m.g, Carubv10012385m.g, Carubv10012420m.g, Carubv10012443m.g, Carubv10012486m.g, Carubv10012497m.g, Carubv10012498m.g, Carubv10012511m.g, Carubv10012538m.g, Carubv10012541m.g, Carubv10012555m.g, Carubv10012651m.g, Carubv10012682m.g, Carubv10012747m.g, Carubv10012752m.g,
Carubv10012789m.g, Carubv10012847m.g, Carubv10012874m.g, Carubv10012955m.g, Carubv10013055m.g, Carubv10013114m.g, Carubv10013165m.g, Carubv10013169m.g, Carubv10013182m.g, Carubv10013264m.g, Carubv10013272m.g, Carubv10013319m.g, Carubv10013345m.g, Carubv10013392m.g, Carubv10013521m.g, Carubv10013636m.g, Carubv10013649m.g, Carubv10013672m.g, Carubv10013708m.g, Carubv10013818m.g, Carubv10013826m.g, Carubv10013943m.g, Carubv10014148m.g, Carubv10014173m.g, Carubv10014205m.g,
Carubv10014274m.g, Carubv10014300m.g, Carubv10014429m.g, Carubv10014464m.g, Carubv10014497m.g, Carubv10014502m.g, Carubv10014570m.g, Carubv10014601m.g, Carubv10014618m.g, Carubv10014619m.g, Carubv10014649m.g, Carubv10014713m.g, Carubv10014716m.g, Carubv10014741m.g, Carubv10014783m.g, Carubv10014905m.g, Carubv10014956m.g, Carubv10014970m.g, Carubv10015029m.g, Carubv10015062m.g, Carubv10015111m.g, Carubv10015315m.g, Carubv10015350m.g, Carubv10015378m.g, Carubv10015403m.g,
Carubv10015430m.g, Carubv10015533m.g, Carubv10015569m.g, Carubv10015592m.g, Carubv10015596m.g, Carubv10015612m.g, Carubv10015633m.g, Carubv10015647m.g, Carubv10015734m.g, Carubv10015781m.g, Carubv10015879m.g, Carubv10015904m.g, Carubv10015976m.g, Carubv10015991m.g, Carubv10016134m.g, Carubv10016189m.g, Carubv10016223m.g, Carubv10016435m.g, Carubv10016472m.g, Carubv10016523m.g, Carubv10016554m.g, Carubv10016565m.g, Carubv10016582m.g, Carubv10016605m.g, Carubv10016663m.g,
Carubv10016687m.g, Carubv10016706m.g, Carubv10017046m.g, Carubv10017141m.g, Carubv10017178m.g, Carubv10017183m.g, Carubv10017215m.g, Carubv10017347m.g, Carubv10017386m.g, Carubv10017436m.g, Carubv10017619m.g, Carubv10017645m.g, Carubv10017665m.g, Carubv10017692m.g, Carubv10017843m.g, Carubv10017909m.g, Carubv10018020m.g, Carubv10018166m.g, Carubv10018315m.g, Carubv10018385m.g, Carubv10018388m.g, Carubv10018432m.g, Carubv10018433m.g, Carubv10018440m.g, Carubv10018514m.g,
Carubv10018560m.g, Carubv10018599m.g, Carubv10018612m.g, Carubv10018664m.g, Carubv10018751m.g, Carubv10018774m.g, Carubv10018845m.g, Carubv10018867m.g, Carubv10018894m.g, Carubv10019094m.g, Carubv10019195m.g, Carubv10019372m.g, Carubv10019379m.g, Carubv10019383m.g, Carubv10019456m.g, Carubv10019483m.g, Carubv10019517m.g, Carubv10019610m.g, Carubv10019615m.g, Carubv10019632m.g, Carubv10019664m.g, Carubv10019796m.g, Carubv10019891m.g, Carubv10019919m.g, Carubv10019920m.g,
Carubv10019938m.g, Carubv10019968m.g, Carubv10020018m.g, Carubv10020035m.g, Carubv10020251m.g, Carubv10020283m.g, Carubv10020331m.g, Carubv10020347m.g, Carubv10020389m.g, Carubv10020404m.g, Carubv10020415m.g, Carubv10020443m.g, Carubv10020490m.g, Carubv10020697m.g, Carubv10020702m.g, Carubv10020812m.g, Carubv10020953m.g, Carubv10021133m.g, Carubv10021154m.g, Carubv10021290m.g, Carubv10021297m.g, Carubv10021356m.g, Carubv10021365m.g, Carubv10021406m.g, Carubv10021419m.g,
Carubv10021495m.g, Carubv10021538m.g, Carubv10021922m.g, Carubv10021987m.g, Carubv10022013m.g, Carubv10022029m.g, Carubv10022061m.g, Carubv10022081m.g, Carubv10022110m.g, Carubv10022147m.g, Carubv10022171m.g, Carubv10022180m.g, Carubv10022360m.g, Carubv10022466m.g, Carubv10022472m.g, Carubv10022607m.g, Carubv10022673m.g, Carubv10022748m.g, Carubv10022767m.g, Carubv10023005m.g, Carubv10023069m.g, Carubv10023086m.g, Carubv10023215m.g, Carubv10023407m.g, Carubv10023591m.g,
Carubv10023678m.g, Carubv10023712m.g, Carubv10023892m.g, Carubv10023928m.g, Carubv10023956m.g, Carubv10023959m.g, Carubv10023970m.g, Carubv10023974m.g, Carubv10024001m.g, Carubv10024215m.g, Carubv10024499m.g, Carubv10024523m.g, Carubv10024591m.g, Carubv10024623m.g, Carubv10024696m.g, Carubv10024717m.g, Carubv10024783m.g, Carubv10024806m.g, Carubv10024828m.g, Carubv10024854m.g, Carubv10024861m.g, Carubv10024899m.g, Carubv10024958m.g, Carubv10025053m.g, Carubv10025065m.g,
Carubv10025078m.g, Carubv10025113m.g, Carubv10025161m.g, Carubv10025200m.g, Carubv10025204m.g, Carubv10025220m.g, Carubv10025272m.g, Carubv10025309m.g, Carubv10025310m.g, Carubv10025341m.g, Carubv10025408m.g, Carubv10025418m.g, Carubv10025462m.g, Carubv10025630m.g, Carubv10025631m.g, Carubv10025668m.g, Carubv10025691m.g, Carubv10025756m.g, Carubv10025853m.g, Carubv10025869m.g, Carubv10025942m.g, Carubv10026207m.g, Carubv10026262m.g, Carubv10026268m.g, Carubv10026392m.g,
Carubv10026584m.g, Carubv10026589m.g, Carubv10026600m.g, Carubv10026604m.g, Carubv10026703m.g, Carubv10026897m.g, Carubv10026935m.g, Carubv10026981m.g, Carubv10027020m.g, Carubv10027072m.g, Carubv10027184m.g, Carubv10027310m.g, Carubv10027363m.g, Carubv10027415m.g, Carubv10027469m.g, Carubv10027536m.g, Carubv10027565m.g, Carubv10027583m.g, Carubv10027606m.g, Carubv10027609m.g, Carubv10027657m.g, Carubv10027772m.g, Carubv10027777m.g, Carubv10027813m.g, Carubv10027885m.g,
Carubv10027897m.g, Carubv10027898m.g, Carubv10027916m.g, Carubv10027997m.g, Carubv10028202m.g, Carubv10028278m.g, Carubv10028298m.g, Carubv10028384m.g, Carubv10028388m.g, Carubv10028461m.g, Carubv10028535m.g, Carubv10028599m.g, Carubv10028600m.g, Carubv10028630m.g, Carubv10028643m.g, Carubv10028700m.g
